Phenylacetate degradation in Fictibacillus solisalsi

Class: Aromatic compound metabolism. Proteins placed by automatic annotation (unreviewed entries).

Member: phenylacetate--CoA ligase (EC 6.2.1.30). Genes: SAMN04488137_4270 (A0A1H0AXD6)
  2-phenylacetate + ATP + CoA = phenylacetyl-CoA + AMP + diphosphate [RHEA:20956]
